Lipid A biosynthesis in Nonlabens dokdonensis DSW-6

Genome GCF_000332115.1 (Bacteroidota); 9 of 9 orthologous groups present.

- LpxA, Acyl-[acyl carrier protein]--UDP-N-acetylglucosamine O-acyltransferase (COG1043; EC 2.3.1.129): DDD_RS13645 (WP_015363503.1, 261 aa)
- LpxC, UDP-3-O-acyl-N-acetylglucosamine deacetylase (COG0774; EC 3.5.1.108): DDD_RS13640 (WP_015363502.1, 466 aa)
- LpxD, UDP-3-O-[3-hydroxymyristoyl] glucosamine N-acyltransferase (COG1044; EC 2.3.1.191): DDD_RS13635 (WP_015363501.1, 337 aa), DDD_RS13655 (WP_015363505.1, 314 aa), DDD_RS15245 (WP_015363842.1, 329 aa)
- LpxB, Lipid A disaccharide synthetase (COG0763; EC 2.4.1.182): DDD_RS09670 (WP_041567076.1, 371 aa)
- LpxK, Tetraacyldisaccharide-1-P 4'-kinase (Lipid A 4'-kinase) (COG1663; EC 2.7.1.130): DDD_RS02775 (WP_015361212.1, 322 aa)
- KdsA, 3-deoxy-D-manno-octulosonic acid (KDO) 8-phosphate synthase (COG2877; EC 2.5.1.55): DDD_RS01430 (WP_015360933.1, 272 aa)
- KdsB, CMP-2-keto-3-deoxyoctulosonic acid synthetase (COG1212; EC 2.7.7.38): DDD_RS12435 (WP_015363245.1, 246 aa), DDD_RS16790 (WP_015364164.1, 245 aa)
- KdtA, 3-deoxy-D-manno-octulosonic-acid transferase (COG1519; EC 2.4.99.12;EC 2.4.99.13): DDD_RS05515 (WP_015361795.1, 421 aa)
- LpxP, Palmitoleoyl-ACP: Kdo2-lipid-IV acyltransferase (COG1560; EC 2.3.1.242): DDD_RS14235 (WP_041567189.1, 303 aa)
